One subsystem of AGORA2 Mediterraneibacter massiliensis DSM 100837, a genome-scale metabolic model of Mediterraneibacter massiliensis DSM 100837, version 2.01: 18 reactions and 11 genes.
Reactions are grouped by the subsystem they have in other AGORA2 strains.

1. Carbamoyl-Phosphate Synthase (Glutamine-Hydrolysing), EC 6.3.5.5
   2 ATP + L-glutamine + Water + Bicarbonate → 2 ADP + Carbamoyl phosphate + L-glutamate + 2 proton + hydrogenphosphate  (cytoplasm)
   Genes: BN3282_RS08835 and BN3282_RS08830

2. aspartate carbamoyltransferase, EC 2.1.3.2
   L-aspartate + Carbamoyl phosphate → N-Carbamoyl-L-aspartate + proton + hydrogenphosphate  (cytoplasm)
   Genes: BN3282_RS11550 or BN3282_RS11545

3. Dihydroorotase, EC 3.5.2.3
   (S)-dihydroorotate + Water ⇌ N-Carbamoyl-L-aspartate + proton  (cytoplasm)
   Genes: BN3282_RS13255

4. CTP Synthase (Glutamine), EC 6.3.4.2
   ATP + L-glutamine + Water + UTP → ADP + CTP + L-glutamate + 2 proton + hydrogenphosphate  (cytoplasm)
   Genes: BN3282_RS07870

5. dihydoorotic acid dehydrogenase NAD
   (S)-dihydroorotate + Nicotinamide adenine dinucleotide ⇌ proton + Nicotinamide adenine dinucleotide - reduced + Orotate  (cytoplasm)
   Genes: BN3282_RS13250 or BN3282_RS13245

6. Orotidine-5-phosphate pyrophosphate phosphoribosyltransferase, EC 2.4.2.10
   Orotate + 5-Phospho-alpha-D-ribose 1-diphosphate → Orotidine 5-phosphate + Diphosphate  (cytoplasm)
   Genes: BN3282_RS09050

7. Orotidine-5-Phosphate Decarboxylase, EC 4.1.1.23
   proton + Orotidine 5-phosphate → Carbon dioxide + UMP  (cytoplasm)
   Genes: BN3282_RS08995

8. cytidine kinase (dCTP:Cytidine), EC 2.7.1.48
   Cytidine + dCTP → CMP + dCDP + proton  (cytoplasm)
   Genes: BN3282_RS13120

9. cytidine kinase (dUTP:Cytidine), EC 2.7.1.48
   Cytidine + dUTP → CMP + dUDP + proton  (cytoplasm)
   Genes: BN3282_RS13120

10. cytidine kinase (dATP:Cytidine), EC 2.7.1.48
   Cytidine + dATP → CMP + dADP + proton  (cytoplasm)
   Genes: BN3282_RS13120

11. cytidine kinase (dGTP:Cytidine), EC 2.7.1.48
   Cytidine + dGTP → CMP + dGDP + proton  (cytoplasm)
   Genes: BN3282_RS13120

12. cytidine kinase (dTTP:Cytidine), EC 2.7.1.48
   Cytidine + dTTP → CMP + dTDP + proton  (cytoplasm)
   Genes: BN3282_RS13120

13. uridine kinase (UTP:Uridine), EC 2.7.1.48
   Uridine + UTP → proton + UDP + UMP  (cytoplasm)
   Genes: BN3282_RS13120

14. uridine kinase (dCTP:Uridine), EC 2.7.1.48
   dCTP + Uridine → dCDP + proton + UMP  (cytoplasm)
   Genes: BN3282_RS13120

15. uridine kinase (dUTP:Uridine), EC 2.7.1.48
   dUTP + Uridine → dUDP + proton + UMP  (cytoplasm)
   Genes: BN3282_RS13120

16. uridine kinase (dATP:Uridine), EC 2.7.1.48
   dATP + Uridine → dADP + proton + UMP  (cytoplasm)
   Genes: BN3282_RS13120

17. uridine kinase (dGTP:Uridine), EC 2.7.1.48
   dGTP + Uridine → dGDP + proton + UMP  (cytoplasm)
   Genes: BN3282_RS13120

18. uridine kinase (dTTP:Uridine), EC 2.7.1.48
   dTTP + Uridine → dTDP + proton + UMP  (cytoplasm)
   Genes: BN3282_RS13120

Genes: BN3282_RS11550, BN3282_RS11545, BN3282_RS08835, BN3282_RS08830, BN3282_RS07870, BN3282_RS13250, BN3282_RS13245, BN3282_RS13255, BN3282_RS08995, BN3282_RS09050, BN3282_RS13120

Subsystem: Pyrimidine synthesis